# Stard8
Organism: Rattus norvegicus (translated from human by orthology)
Evidence: text mining, prediction, high-throughput screens or automatic expansion of pathway diagrams; not curated as such by hand
Identifier: D4A5B9

Text-mined or predicted regulation:
Transcription factors without a cited paper, each regulates transcription of Stard8: A0A8I5ZMQ8, A6IHU9, Egr1, Foxa1, Spi1 [PAZAR, DoRothEA confidence D]; Gata2 [ARACNe-GTEx, PAZAR, DoRothEA confidence D]; Myc [ENCODE-proximal]